Organism: Carica papaya
Source: MapMan bin assignment (PLAZA 5.0)

Genes assigned to this bin (1):
- Cpa.g.sc631.3

MapMan bin: Secondary metabolism > terpenoids > methylerythritol phosphate (MEP) pathway > 2-C-methyl-D-erythritol 2,4-cyclodiphosphate synthase
Identifier: 9.1.2.6
Parent bin: Secondary metabolism > terpenoids > methylerythritol phosphate (MEP) pathway
